Organism: Paragemmobacter aquarius. Proteins placed by automatic annotation (unreviewed entries).

Sub-pathway: malonyl-CoA from acetyl-CoA
Step 1 of 1: biotin carboxylase (EC 6.3.4.14). Genes: accC (HYN69_10160, A0A2S0UM03)
  N(6)-biotinyl-L-lysyl-[protein] + hydrogencarbonate + ATP = N(6)-carboxybiotinyl-L-lysyl-[protein] + ADP + phosphate + H(+) [RHEA:13501]
Step 1 of 1: acetyl-CoA carboxytransferase (EC 2.1.3.15). Genes: accD (HYN69_01550, A0A2S0UHS8), accA (HYN69_16150, A0A2S0UPV8)
  N(6)-carboxybiotinyl-L-lysyl-[protein] + acetyl-CoA = N(6)-biotinyl-L-lysyl-[protein] + malonyl-CoA [RHEA:54728]

Pathway: malonyl-CoA biosynthesis (lipid metabolism) in Paragemmobacter aquarius.
